One subsystem of EMBL GEMs Gelidibacter algens ACAM 536, a genome-scale metabolic model of Gelidibacter algens ACAM 536: 7 reactions and 9 genes.
The model file names no subsystems; reactions are grouped by the subsystem or pathway that their identifiers have in BiGG, VMH, KEGG or MetaCyc, so a group may be only a fragment of its pathway.

- L-Glutamine + H2O → L-Glutamate + Ammonium in the periplasm. Glutaminase (EC 6.3.5.5), encoded by WP_066431809.1.
- ATP + L-Glutamate + Ammonium → ADP + L-Glutamine + H+ + Phosphate in the cytosol. Glutamine synthetase (EC 6.3.1.2), encoded by WP_066437464.1.
- L-Glutamine + H2O → L-Glutamate + Ammonium in the cytosol. Glutaminase (EC 6.3.5.5), encoded by WP_066435212.1 or WP_066437560.1.
- L-Glutamate + H+ → 4-Aminobutanoate + CO2 in the cytosol. Glutamate Decarboxylase (EC 4.1.1.15), encoded by WP_066430709.1.
- L-Glutamate + H2O + NAD+ → 2-Oxoglutarate + H+ + NADH + Ammonium in the cytosol. Glutamate dehydrogenase  NAD (EC 1.4.1.4), encoded by WP_066432262.1.
- L-Glutamate + H2O + NADP+ ⇌ 2-Oxoglutarate + H+ + NADPH + Ammonium in the cytosol. Glutamate dehydrogenase (NADP) (EC 1.4.1.4), encoded by WP_066432262.1 or WP_066435005.1.
- 2-Oxoglutarate + L-Glutamine + H+ + NADPH → 2 L-Glutamate + NADP+ in the cytosol. Glutamate synthase (NADPH) (EC 1.4.1.13), encoded by WP_066430920.1 and WP_066430922.1.

Subsystem: Glutamate metabolism